# Glycerophospholipid metabolism - Terrisporobacter petrolearius
KEGG pathway tpet00564
Organism: Terrisporobacter petrolearius (Prokaryotes > Bacteria > Clostridia > Terrisporobacter)
Derived from the reference map by orthology, which does not show that the pathway is active here.
Class: Metabolism > Lipid metabolism

## Reactions
  1,2-Diacyl-sn-glycerol => Phosphatidate. ATP + 1,2-Diacyl-sn-glycerol <=> ADP + Phosphatidate (R02240, EC 2.7.1.107). Catalysed by diacylglycerol kinase (ATP): TPHSE_32550.
  Phosphatidylcholine => Choline phosphate + 1,2-Diacyl-sn-glycerol. Phosphatidylcholine + H2O <=> 1,2-Diacyl-sn-glycerol + Choline phosphate (R01312, EC 3.1.4.3). Catalysed by phospholipase C: TPHSE_36910.
  sn-Glycero-3-phosphocholine => sn-Glycerol 3-phosphate + Choline. sn-Glycero-3-phosphocholine + H2O <=> Choline + sn-Glycerol 3-phosphate (R01030, EC 3.1.4.46). Catalysed by glycerophosphoryl diester phosphodiesterase: glpQ_1 (TPHSE_04160), TPHSE_26210, glpQ_2 (TPHSE_27890).
  sn-Glycerol 3-phosphate <=> Glycerone phosphate. sn-Glycerol 3-phosphate + NAD+ <=> Glycerone phosphate + NADH + H+ (R00842, EC 1.1.1.94). Catalysed by glycerol-3-phosphate dehydrogenase (NAD(P)+): gpsA (TPHSE_30540).
  sn-Glycerol 3-phosphate <=> Glycerone phosphate. sn-Glycerol 3-phosphate + NADP+ <=> Glycerone phosphate + NADPH + H+ (R00844, EC 1.1.1.94). Catalysed by glycerol-3-phosphate dehydrogenase (NAD(P)+): gpsA.
  sn-Glycerol 3-phosphate <=> Glycerone phosphate. sn-Glycerol 3-phosphate + FAD <=> Glycerone phosphate + FADH2 (R00848, EC 1.1.5.3). Catalysed by glycerol-3-phosphate dehydrogenase: lhgD_1 (TPHSE_04180), lhgD_2 (TPHSE_08410).
  sn-Glycerol 3-phosphate => CDP-glycerol. CTP + sn-Glycerol 3-phosphate <=> Diphosphate + CDP-glycerol (R00856, EC 2.7.7.39). Catalysed by glycerol-3-phosphate cytidylyltransferase: tagD (TPHSE_37870).
  sn-Glycerol 3-phosphate => 1-Acyl-sn-glycerol 3-phosphate. Acyl phosphate + sn-Glycerol 3-phosphate <=> 1-Acyl-sn-glycerol 3-phosphate + Orthophosphate (R12241, EC 2.3.1.275). Catalysed by acyl phosphate:glycerol-3-phosphate acyltransferase: plsY (TPHSE_30550).
  Phosphatidylethanolamine => Ethanolamine phosphate + 1,2-Diacyl-sn-glycerol. Phosphatidylethanolamine + H2O <=> 1,2-Diacyl-sn-glycerol + Ethanolamine phosphate (R02052, EC 3.1.4.3). Catalysed by phospholipase C: TPHSE_36910.
  sn-Glycero-3-phosphoethanolamine => Ethanolamine + sn-Glycerol 3-phosphate. sn-Glycero-3-phosphoethanolamine + H2O <=> Ethanolamine + sn-Glycerol 3-phosphate (R01470, EC 3.1.4.46). Catalysed by glycerophosphoryl diester phosphodiesterase: glpQ_1, TPHSE_26210, glpQ_2.
  CDP-diacylglycerol => Phosphatidylglycerophosphate. CDP-diacylglycerol + sn-Glycerol 3-phosphate <=> CMP + Phosphatidylglycerophosphate (R01801, EC 2.7.8.5). Catalysed by CDP-diacylglycerol---glycerol-3-phosphate 3-phosphatidyltransferase: pgsA_2 (TPHSE_28410).
  Phosphatidylglycerol => 1,2-Diacyl-sn-glycerol + 1,2-Diacyl-sn-glycerol. Phosphatidylglycerol + H2O <=> 1,2-Diacyl-sn-glycerol + sn-Glycerol 3-phosphate (R02027, EC 3.1.4.3). Catalysed by phospholipase C: TPHSE_36910.
  CDP-diacylglycerol + Phosphatidylglycerol => Cardiolipin. Phosphatidylglycerol + CDP-diacylglycerol <=> Cardiolipin + CMP (R02030, EC 2.7.8.41). Catalysed by cardiolipin synthase (CMP-forming): pgsA_1 (TPHSE_05890).
  Phosphatidylglycerol => Cardiolipin. 2 Phosphatidylglycerol <=> Cardiolipin + Glycerol (R07390, EC 2.7.8.-). Catalysed by cardiolipin synthase A/B: clsA_1 (TPHSE_15880), cls (TPHSE_36210), clsA_2 (TPHSE_38520).
